Chromatin organisation > post-translational histone modification > histone acetylation > NuA4 histone acetyltransferase complex > assembly platform
Setaria viridis, MapMan bin assignment (PLAZA 5.0)

Identifier: 12.3.1.1.2
Parent bin: Chromatin organisation > post-translational histone modification > histone acetylation > NuA4 histone acetyltransferase complex
Child terms with annotated genes: Chromatin organisation > post-translational histone modification > histone acetylation > NuA4 histone acetyltransferase complex > assembly platform > platform component EAF1 (2); Chromatin organisation > post-translational histone modification > histone acetylation > NuA4 histone acetyltransferase complex > assembly platform > assembly platform component TRA1 (1)

Chromatin organisation > post-translational histone modification > histone acetylation > NuA4 histone acetyltransferase complex > assembly platform > platform component EAF1 (2):
LOC117847761, LOC117858020

Chromatin organisation > post-translational histone modification > histone acetylation > NuA4 histone acetyltransferase complex > assembly platform > assembly platform component TRA1 (1):
- LOC117845326 (uncharacterized LOC117845326)
